Pyridoxal 5'-phosphate biosynthesis in Cellulomonas soli

Class: Cofactor biosynthesis. Proteins placed by automatic annotation (unreviewed entries).

Member: pyridoxal 5'-phosphate synthase (glutamine hydrolyzing) (EC 4.3.3.6). Genes: pdxS (CSO01_07920, A0A512PA49)
  aldehydo-D-ribose 5-phosphate + D-glyceraldehyde 3-phosphate + L-glutamine = pyridoxal 5'-phosphate + L-glutamate + phosphate + 3 H2O + H(+) [RHEA:31507]
Member: pyridoxal 5'-phosphate synthase (glutamine hydrolyzing) (EC 4.3.3.6); glutaminase (EC 3.5.1.2). Genes: pdxT (CSO01_07950, A0A512PA45)
  aldehydo-D-ribose 5-phosphate + D-glyceraldehyde 3-phosphate + L-glutamine = pyridoxal 5'-phosphate + L-glutamate + phosphate + 3 H2O + H(+) [RHEA:31507]
  L-glutamine + H2O = L-glutamate + NH4(+) [RHEA:15889]
